Bacterial invasion of epithelial cells - Mesocricetus auratus (golden hamster)
KEGG pathway maua05100
Organism: Mesocricetus auratus (golden hamster) (Eukaryotes > Animals > Mammals > Rodents)
Derived from the reference map by orthology, which does not show that the pathway is active here.
Class: Human Diseases > Infectious disease: bacterial

Many pathogenic bacteria can invade phagocytic and non-phagocytic cells and colonize them intracellularly, then become disseminated to other cells. Invasive bacteria induce their own uptake by non-phagocytic host cells (e.g. epithelial cells) using two mechanisms referred to as zipper model and trigger model. Listeria, Staphylococcus, Streptococcus, and Yersinia are examples of bacteria that enter using the zipper model. These bacteria express proteins on their surfaces that interact with cellular receptors, initiating signalling cascades that result in close apposition of the cellular membrane around the entering bacteria. Shigella and Salmonella are the examples of bacteria entering cells using the trigger model. These bacteria use type III secretion systems to inject protein effectors that interact with the actin cytoskeleton.

Interactions and regulation (reference wiring, genes placed by orthology)
Cdh1 activates Ctnnb1.
Ctnnb1 is linked to Ctnna2/Ctnna1/Ctnna3 and Arhgap10 (relation type not given).
Arhgap10 activates Actg1/Actb.
Cbl ubiquitinates Met.
Met phosphorylates Gab1.
Gab1 activates Pik3r2 group (Pik3r2, Pik3r1, Pik3cb, Pik3cd, Pik3ca, 101831400 [PIK3R1_2_3]) and Crkl/Crk.
Pik3r2 group activates Cdc42/101824325 [CDC42].
Cdc42/101824325 [CDC42] activates Wasl.
Wasl activates Actr2 group (Actr2, Actr3, Actr3b, Arpc5, Arpc5l, Arpc4, Arpc3, Arpc1b, Arpc1a, Arpc2, 121134007 [ACTR2], 121134507 [ARPC5], 101842172 [ARPC1A_B], 101844152 [ARPC1A_B]).
Actr2 group activates Actg1/Actb.
Crkl/Crk activates Dock1.
Dock1 activates Rac1.
Rac1 activates Wasf1/Wasf2.
Wasf1/Wasf2 activates Actr2 group.
Src activates Hcls1/Cttn and Ptk2.
Hcls1/Cttn activates Dnm3/Dnm1/Dnm2.
Ptk2 activates Bcar1.
Bcar1 phosphorylates Pxn.
Pxn activates Actg1/Actb.
Fn1 activates Itga5/Itgb1.
Itga5/Itgb1 activates Ilk.
Ilk phosphorylates Pxn.
Arhgef26 activates Rhog.
Rhog activates Elmo1/Elmo2/Elmo3.
Elmo1/Elmo2/Elmo3 activates Dock1.
Rhoa/101833518 [RHOA] activates Actg1/Actb.
Vcl activates Actg1/Actb.

Genes
Pik3cb (101823280): phosphatidylinositol 4,5-bisphosphate 3-kinase catalytic subunit beta isoform [K00922; EC 2.7.1.153]
Pik3cd (101828739): phosphatidylinositol 4,5-bisphosphate 3-kinase catalytic subunit delta isoform isoform X4 [K00922; EC 2.7.1.153]
Pik3ca (101843471): phosphatidylinositol 4,5-bisphosphate 3-kinase catalytic subunit alpha isoform [K00922; EC 2.7.1.153]
Dnm3 (101822471): dynamin-3 isoform X7 [K01528; EC 3.6.5.5]
Dnm1 (101831825): dynamin-1 isoform X1 [K01528; EC 3.6.5.5]
Ctnnb1 (101822512): catenin beta-1 [K02105]
Pik3r2 (101829045): phosphatidylinositol 3-kinase regulatory subunit beta isoform X2 [K02649]
101831400: phosphatidylinositol 3-kinase regulatory subunit gamma isoform X1 [K02649]
Pik3r1 (101835039): phosphatidylinositol 3-kinase regulatory subunit alpha isoform X1 [K02649]
Rac1 (101841113): ras-related C3 botulinum toxin substrate 1 isoform X2 [K04392]
101824325: cell division control protein 42 homolog [K04393]
Cdc42 (101826731): cell division control protein 42 homolog isoform X1 [K04393]
Crkl (101823304): crk-like protein [K04438]
Crk (101839264): adapter molecule crk isoform X1 [K04438]
Rhoa (101831918): transforming protein RhoA [K04513]
101833518: transforming protein RhoA-like [K04513]
Clta (101826200): clathrin light chain A isoform X1 [K04644]
Cltb (101827944): clathrin light chain B isoform X1 [K04645]
Cltc (101822493): clathrin heavy chain 1 isoform X2 [K04646]
Cbl (101827577): LOW QUALITY PROTEIN: E3 ubiquitin-protein ligase CBL [K04707; EC 2.3.2.27]
Met (101825509): hepatocyte growth factor receptor [K05099; EC 2.7.10.1]
Cdh1 (101836544): cadherin-1 isoform X1 [K05689]
Ctnna2 (101828296): catenin alpha-2 isoform X1 [K05691]
Ctnna1 (101837296): catenin alpha-1 isoform X1 [K05691]
Ctnna3 (101837517): catenin alpha-3 isoform X1 [K05691]
Actg1 (101839375): actin, cytoplasmic 2 [K05692]
Actb (101844587): actin, cytoplasmic 1 [K05692]
Vcl (101829918): vinculin isoform X1 [K05700]
Src (101834139): proto-oncogene tyrosine-protein kinase Src isoform X1 [K05704; EC 2.7.10.2]
Fn1 (101826613): fibronectin isoform X1 [K05717]
Itgb1 (101835360): integrin beta-1 [K05719]
Ptk2 (101843989): focal adhesion kinase 1 isoform X1 [K05725; EC 2.7.10.2]
Bcar1 (101826097): breast cancer anti-estrogen resistance protein 1 isoform X2 [K05726]
Wasf2 (101828484): wiskott-Aldrich syndrome protein family member 2 [K05748]
Wasf1 (101830967): wiskott-Aldrich syndrome protein family member 1 isoform X1 [K05753]
Arpc5 (101828540): actin-related protein 2/3 complex subunit 5 [K05754]
Arpc5l (101839329): actin-related protein 2/3 complex subunit 5-like protein [K05754]
121134507: actin-related protein 2/3 complex subunit 5-like protein [K05754]
Arpc4 (106020795): actin-related protein 2/3 complex subunit 4 isoform X1 [K05755]
Arpc3 (106021988): actin-related protein 2/3 complex subunit 3 [K05756]
Arpc1b (101834036): actin-related protein 2/3 complex subunit 1B [K05757]
Arpc1a (101837985): actin-related protein 2/3 complex subunit 1A isoform X1 [K05757]
101842172: LOW QUALITY PROTEIN: actin-related protein 2/3 complex subunit 1B-like [K05757]
101844152: LOW QUALITY PROTEIN: actin-related protein 2/3 complex subunit 1B-like [K05757]
Arpc2 (101822925): actin-related protein 2/3 complex subunit 2 [K05758]
Pxn (101834032): paxillin isoform X1 [K05760]
Hcls1 (101824163): hematopoietic lineage cell-specific protein [K06106]
Cttn (101840217): src substrate cortactin isoform X1 [K06106]
Ilk (101844354): integrin-linked protein kinase [K06272; EC 2.7.11.1]
Cav1 (101825769): caveolin-1 isoform X1 [K06278]
Shc1 (101841290): SHC-transforming protein 1 isoform X1 [K06279]
Itga5 (101830043): integrin alpha-5 [K06484]
Rhog (101825060): rho-related GTP-binding protein RhoG [K07863]
Gab1 (101837885): GRB2-associated-binding protein 1 [K09593]
Elmo1 (101836978): engulfment and cell motility protein 1 [K12366]
Cav2 (106020726): caveolin-2 isoform X1 [K12958]
Cav3 (101834069): caveolin-3 [K12959]
Dock1 (106020891): dedicator of cytokinesis protein 1 isoform X1 [K13708]
Mad2l2 (101837177): mitotic spindle assembly checkpoint protein MAD2B [K13728]
Arhgap10 (101840835): rho GTPase-activating protein 10 isoform X1 [K13736]
Septin1 (101831712): septin-1 isoform X1 [K13737]
Cd2ap (101832452): CD2-associated protein [K13738]
121138686: CD2-associated protein [K13738]
Arhgef26 (101840295): rho guanine nucleotide exchange factor 26 [K13744]
Septin12 (101824819): septin-12 isoform X1 [K16938]
Septin9 (101829514): septin-9 isoform X4 [K16938]
Septin3 (101843658): neuronal-specific septin-3 isoform X6 [K16938]
Septin6 (101824734): septin-6 isoform X1 [K16939]
Septin11 (101831471): septin-11 isoform X5 [K16939]
Septin8 (101843665): septin-8 isoform X1 [K16939]
121134145: septin-8-like [K16939]
Septin2 (101834113): septin-2 [K16942]
Actr2 (101826442): actin-related protein 2 isoform X1 [K17260]
121134007: LOW QUALITY PROTEIN: actin-related protein 2-like [K17260]
Shc2 (101843435): SHC-transforming protein 2 [K17447]
Shc3 (101832424): SHC-transforming protein 3 [K17448]
Shc4 (101841602): SHC-transforming protein 4 [K17449]
Actr3 (101830266): actin-related protein 3 [K18584]
Actr3b (101833801): actin-related protein 3B isoform X1 [K18584]
Elmo2 (101843717): engulfment and cell motility protein 2 [K18985]
Elmo3 (101825152): engulfment and cell motility protein 3 [K19241]
Dnm2 (101842629): dynamin-2 isoform X1 [K23484; EC 3.6.5.5]
Wasl (101833691): LOW QUALITY PROTEIN: neural Wiskott-Aldrich syndrome protein [K23612]
